L-valine biosynthesis in Penicillium solitum

Class: Amino-acid biosynthesis. Proteins placed by automatic annotation (unreviewed entries).

Sub-pathway: L-valine from pyruvate
Step 1 of 4: acetolactate synthase (EC 2.2.1.6). Genes: PENSOL_c030G07807 (A0A1V6QX90)
  2 pyruvate + H(+) = (2S)-2-acetolactate + CO2 [RHEA:25249]
Step 2 of 4: ketol-acid reductoisomerase (NADP(+)) (EC 1.1.1.86); ketol-acid reductoisomerase [NAD(P)(+)] (EC 1.1.1.383). Genes: PENSOL_c015G02259 (A0A1V6R590)
  (2R)-2,3-dihydroxy-3-methylbutanoate + NADP(+) = (2S)-2-acetolactate + NADPH + H(+) [RHEA:22068]
  (2R,3R)-2,3-dihydroxy-3-methylpentanoate + NADP(+) = (S)-2-ethyl-2-hydroxy-3-oxobutanoate + NADPH + H(+) [RHEA:13493]
Step 3 of 4: dihydroxy-acid dehydratase (EC 4.2.1.9). Genes: PENSOL_c089G09649 (A0A1V6QB09), PENSOL_c013G09569 (A0A1V6R730), PENSOL_c006G01443 (A0A1V6RDF6)
  (2R,3R)-2,3-dihydroxy-3-methylpentanoate = (S)-3-methyl-2-oxopentanoate + H2O [RHEA:27694]
  (2R)-2,3-dihydroxy-3-methylbutanoate = 3-methyl-2-oxobutanoate + H2O [RHEA:24809]

Not placed at a step:
Other members. Genes: PENSOL_c022G04478 (A0A1V6R0Q5)
